GMP biosynthesis via salvage pathway in Desulfovibrio psychrotolerans

Class: Purine metabolism. Proteins placed by automatic annotation (unreviewed entries).

Other members. Genes: gpt (DSM19430T_04470, A0A7J0BPY7)
